Organism: Devosia ginsengisoli. Proteins placed by automatic annotation (unreviewed entries).

Member: ureidoglycolate lyase (EC 4.3.2.3). Genes: allA (FPZ08_10455, A0A5B8LTE8)
  (S)-ureidoglycolate = urea + glyoxylate [RHEA:11304]

Pathway: (S)-allantoin degradation (nitrogen metabolism) in Devosia ginsengisoli.
